Protein neddylation in Emberiza fucata

Class: Protein modification. Proteins placed by automatic annotation (unreviewed entries).

Other members. Genes: Uba3 (EMBFUC_R03349, A0A7K4V215), Nae1 (EMBFUC_R12812, A0A7K4VRQ9)
